Organism: Segatella salivae DSM 15606. Proteins placed by automatic annotation (unreviewed entries).

Sub-pathway: D-glyceraldehyde 3-phosphate and glycerone phosphate from D-glucose
Step 2 of 4: glucose-6-phosphate isomerase (EC 5.3.1.9). Genes: pgi (HMPREF9420_2230, E6MRW2)
  alpha-D-glucose 6-phosphate = beta-D-fructose 6-phosphate [RHEA:11816]
Step 3 of 4: diphosphate--fructose-6-phosphate 1-phosphotransferase (EC 2.7.1.90). Genes: pfk (HMPREF9420_0469, E6MLV2)
  beta-D-fructose 6-phosphate + diphosphate = beta-D-fructose 1,6-bisphosphate + phosphate + H(+) [RHEA:13613]
Step 3 of 4: 6-phosphofructokinase (EC 2.7.1.11). Genes: pfkA (HMPREF9420_0227, E6ML60)
  beta-D-fructose 6-phosphate + ATP = beta-D-fructose 1,6-bisphosphate + ADP + H(+) [RHEA:16109]

Sub-pathway: D-glyceraldehyde 3-phosphate from glycerone phosphate
Step 1 of 1: triose-phosphate isomerase (EC 5.3.1.1). Genes: tpiA (HMPREF9420_1250, E6MP32)
  D-glyceraldehyde 3-phosphate = dihydroxyacetone phosphate [RHEA:18585]

Sub-pathway: pyruvate from D-glyceraldehyde 3-phosphate
Step 2 of 5: phosphoglycerate kinase (EC 2.7.2.3). Genes: pgk (HMPREF9420_2698, E6MT80)
  (2R)-3-phosphoglycerate + ATP = (2R)-3-phospho-glyceroyl phosphate + ADP [RHEA:14801]
Step 3 of 5: phosphoglycerate mutase (2,3-diphosphoglycerate-dependent) (EC 5.4.2.11); phosphoglycerate mutase (2,3-diphosphoglycerate-independent) (EC 5.4.2.12). Genes: gpmI (HMPREF9420_1472, E6MPQ4)
  (2R)-2-phosphoglycerate = (2R)-3-phosphoglycerate [RHEA:15901]
Step 4 of 5: phosphopyruvate hydratase (EC 4.2.1.11). Genes: eno (HMPREF9420_1872, E6MQV4)
  (2R)-2-phosphoglycerate = phosphoenolpyruvate + H2O [RHEA:10164]
Step 5 of 5: pyruvate kinase (EC 2.7.1.40). Genes: pyk (HMPREF9420_0184, E6ML17)
  pyruvate + ATP = phosphoenolpyruvate + ADP + H(+) [RHEA:18157]

Pathway: glycolysis (carbohydrate degradation) in Segatella salivae DSM 15606.
